Novobiocin biosynthesis in Shewanella putrefaciens (strain CN-32 / ATCC BAA-453)
Subsystem of Path2Models BMID000000141280, a genome-scale metabolic model of Shewanella putrefaciens (strain CN-32 / ATCC BAA-453). It holds 2 reactions and 6 genes.
The model assigns no subsystems; reactions are grouped by the KEGG pathway of their KEGG reaction, so a group may be only a fragment of its pathway. Arrows are two-way because the pipeline did not curate directions.

1. L-tyrosine:2-oxoglutarate aminotransferase, EC 2.6.1.1, 2.6.1.5, 2.6.1.57, 2.6.1.9
   2-oxoglutarate + L-tyrosine zwitterion <=> 3-(4-hydroxyphenyl)pyruvate + L-glutamate  (intracellular)
   Genes: Sputcn32_2045 or Sputcn32_2180 or Sputcn32_1945 or MetaCyc_GHAP_2003_MONOMER or MetaCyc_GHAP_2106_MONOMER

2. Prephenate:NAD+ oxidoreductase(decarboxylating), EC 1.3.1.12, 1.3.1.43, 1.3.1.52
   prephenate + NAD(+) <=> NADH(2-) + CO(2) + 3-(4-hydroxyphenyl)pyruvate  (intracellular)
   Genes: Sputcn32_1173

Genes: Sputcn32_2045, Sputcn32_2180, Sputcn32_1945, MetaCyc_GHAP_2003_MONOMER, MetaCyc_GHAP_2106_MONOMER, Sputcn32_1173